# ABC transporters - Actinobacillus arthritidis
KEGG pathway aart02010
Organism: Actinobacillus arthritidis (Prokaryotes > Bacteria > other Gammaproteobacteria > Actinobacillus)
The steps and any description are KEGG's general ones. This genome's genes are matched to them by orthology.
Class: Environmental Information Processing > Membrane transport

Interactions and regulation (reference wiring, genes placed by orthology):
  Sulfate/Thiosulfate is linked to the complex of NYR89_10605 [cysA] + cysT (relation type not given).
  Orthophosphate is linked to the complex of pstB + pstC (relation type not given).
  Capsular polysaccharide is linked to the complex of NYR89_09205 [kpsM] + NYR89_09200 [kpsT] (relation type not given).
  L-Arginine is linked to the complex of artP + artQ + artM + NYR89_10675 [artI] (relation type not given).
  Spermidine/Putrescine is linked to the complex of potA + potB + potC (relation type not given).
  Thiamine is linked to the complex of thiQ + thiP + thiB (relation type not given).
  Fe3+ is linked to the complex of fbpC + NYR89_10370 [afuB] + NYR89_10375 [afuA] (relation type not given).
  Molybdate is linked to modA (relation type not given).
  L-Cystine is linked to the complex of NYR89_09370 [tcyC] + NYR89_09365 [tcyB] + NYR89_09000 [tcyA] (relation type not given).
  Lipoprotein is linked to lolE/NYR89_10870 [lolC_E_F] (relation type not given).
  Lipopolysaccharide is linked to the complex of lptB + lptG + lptF (relation type not given).
  Heme is linked to the complex of ccmA + ccmB + NYR89_07815 [ccmC] (relation type not given).
  Maltose/Maltodextrin is linked to the complex of malK + malE (relation type not given).
  Galactose oligosaccharide/Cyclomaltodextrin/Maltodextrin is linked to malK (relation type not given).
  Mannitol/D-Sorbitol is linked to malK (relation type not given).
  D-Methionine is linked to NYR89_02490 [metQ]/NYR89_02495 [metQ] (relation type not given).
  Dipeptide/Heme/5-Aminolevulinate is linked to the complex of NYR89_06475 [dppF] + NYR89_06485 [dppC] + NYR89_04650 [dppA] group (NYR89_04650 [dppA], NYR89_06495 [dppA], NYR89_06500 [dppA], NYR89_07070 [dppA]) (relation type not given).
  alpha,alpha-Trehalose/Maltose is linked to malK (relation type not given).
  Nickel(2+) is linked to the complex of NYR89_03880 [nikC] + NYR89_03885 [nikB] + nikA (relation type not given).
  Phospholipid is linked to the complex of mlaF + mlaE + mlaC + mlaD (relation type not given).
  Fe(III)hydroxamate is linked to the complex of NYR89_07050 [fhuD] + fhuB (relation type not given).
  Zinc cation is linked to the complex of znuC + znuB (relation type not given).
  Fe2+/Manganese is linked to the complex of NYR89_05540 [sitB] + NYR89_06300 [sitD] + NYR89_06295 [sitC] (relation type not given).
  Methyl beta-D-galactoside is linked to the complex of mglA + mglC + mglB (relation type not given).
  D-Xylose is linked to the complex of xylG + gguB + xylF (relation type not given).
  AI-2/D-Ribose/D-Xylose is linked to the complex of rbsA/NYR89_08485 [rbsA] + rbsC/NYR89_08480 [rbsC] + rbsB (relation type not given).

Genes:
  NYR89_10590: sulfate ABC transporter substrate-binding protein [K23163]
  cysT (NYR89_10595): sulfate ABC transporter permease subunit CysT [K02046]
  NYR89_10605: sulfate ABC transporter ATP-binding protein [K02045; EC 7.3.2.3]
  modA (NYR89_05585): molybdate ABC transporter substrate-binding protein [K02020]
  NYR89_10375: ABC transporter substrate-binding protein [K02012]
  NYR89_10370: iron ABC transporter permease [K02011]
  fbpC (NYR89_10365): ferric ABC transporter ATP-binding protein [K02010; EC 7.2.2.7]
  thiB (NYR89_00935): thiamine ABC transporter substrate binding subunit [K02064]
  thiP (NYR89_06945): thiamine/thiamine pyrophosphate ABC transporter permease ThiP [K02063]
  thiQ (NYR89_06940): thiamine ABC transporter ATP-binding protein [K02062; EC 7.6.2.15]
  potC (NYR89_05480): spermidine/putrescine ABC transporter permease PotC [K11070]
  potB (NYR89_05485): spermidine/putrescine ABC transporter permease PotB [K11071]
  potA (NYR89_05490): spermidine/putrescine ABC transporter ATP-binding protein PotA [K11072; EC 7.6.2.11]
  malE (NYR89_06030): maltose/maltodextrin ABC transporter substrate-binding protein MalE [K10108]
  malK (NYR89_06035): maltose/maltodextrin ABC transporter ATP-binding protein MalK [K10111; EC 7.5.2.-]
  mlaC (NYR89_00295): phospholipid-binding protein MlaC [K07323]
  mlaD (NYR89_00290): outer membrane lipid asymmetry maintenance protein MlaD [K02067]
  mlaE (NYR89_00285): lipid asymmetry maintenance ABC transporter permease subunit MlaE [K02066]
  mlaF (NYR89_00280): phospholipid ABC transporter ATP-binding protein MlaF [K02065]
  rbsB (NYR89_09065): ribose ABC transporter substrate-binding protein RbsB [K10439]
  NYR89_08480: ABC transporter permease [K10440]
  rbsC (NYR89_09060): ribose ABC transporter permease [K10440]
  NYR89_08485: sugar ABC transporter ATP-binding protein [K10441; EC 7.5.2.7]
  rbsA (NYR89_09055): ribose ABC transporter ATP-binding protein RbsA [K10441; EC 7.5.2.7]
  rbsD (NYR89_09050): D-ribose pyranase [K06726; EC 5.4.99.62]
  mglB (NYR89_04395): galactose/glucose ABC transporter substrate-binding protein MglB [K10540]
  mglB (NYR89_09955): galactose/glucose ABC transporter substrate-binding protein MglB [K10540]
  mglC (NYR89_09945): galactose/methyl galactoside ABC transporter permease MglC [K10541]
  mglA (NYR89_09950): galactose/methyl galactoside ABC transporter ATP-binding protein MglA [K10542; EC 7.5.2.11]
  xylF (NYR89_09580): D-xylose ABC transporter substrate-binding protein [K10543]
  gguB (NYR89_09570): sugar ABC transporter permease [K10544]
  xylG (NYR89_09575): D-xylose ABC transporter ATP-binding protein [K10545; EC 7.5.2.10]
  pstC (NYR89_00475): phosphate ABC transporter permease subunit PstC [K02037]
  pstB (NYR89_00485): phosphate ABC transporter ATP-binding protein PstB [K02036; EC 7.3.2.1]
  NYR89_10675: transporter substrate-binding domain-containing protein [K09997]
  artM (NYR89_10665): arginine ABC transporter permease ArtM [K09998]
  artQ (NYR89_10670): arginine ABC transporter permease ArtQ [K09999]
  artP (NYR89_10680): arginine ABC transporter ATP-binding protein ArtP [K10000; EC 7.4.2.1]
  NYR89_09000: amino acid ABC transporter substrate-binding protein [K02424]
  NYR89_09365: amino acid ABC transporter permease [K10009]
  NYR89_09370: amino acid ABC transporter ATP-binding protein [K10010; EC 7.4.2.1]
  NYR89_02490: MetQ/NlpA family lipoprotein [K02073]
  NYR89_02495: MetQ/NlpA family lipoprotein [K02073]
  NYR89_04650: ABC transporter substrate-binding protein [K12368]
  NYR89_06495: ABC transporter substrate-binding protein [K12368]
  NYR89_06500: ABC transporter substrate-binding protein [K12368]
  NYR89_07070: ABC transporter substrate-binding protein [K12368]
  NYR89_06485: ABC transporter permease subunit [K12370]
  NYR89_06475: ABC transporter ATP-binding protein [K12372]
  NYR89_02925: ABC transporter substrate-binding protein [K19226]
  NYR89_02930: ABC transporter permease subunit [K19227]
  NYR89_02935: ABC transporter permease subunit [K19228]
  NYR89_02940: ATP-binding cassette domain-containing protein [K19229]
  NYR89_05960: ATP-binding cassette domain-containing protein [K19230]
  nikA (NYR89_03890): nickel ABC transporter substrate-binding protein [K15584]
  NYR89_03885: ABC transporter permease subunit [K15585]
  NYR89_03880: ABC transporter permease subunit [K15586]
  NYR89_07050: iron-siderophore ABC transporter substrate-binding protein [K23227]
  fhuB (NYR89_07045): Fe(3+)-hydroxamate ABC transporter permease FhuB [K23228]
  znuB (NYR89_02835): zinc ABC transporter permease subunit ZnuB [K09816]
  znuC (NYR89_04475): zinc ABC transporter ATP-binding protein ZnuC [K09817; EC 7.2.2.20]
  NYR89_06295: metal ABC transporter permease [K11605]
  NYR89_06300: metal ABC transporter permease [K11606]
  NYR89_05540: ATP-binding cassette domain-containing protein [K11607]
  NYR89_09205: ABC transporter permease [K09688]
  NYR89_09200: ABC transporter ATP-binding protein [K09689; EC 7.6.2.12]
  lolE (NYR89_10860): lipoprotein-releasing ABC transporter permease subunit LolE [K09808]
  NYR89_10870: lipoprotein-releasing ABC transporter permease subunit [K09808]
  ccmD (NYR89_07810): heme exporter protein CcmD [K02196]
  NYR89_07815: heme ABC transporter permease [K02195]
  ccmB (NYR89_07820): heme exporter protein CcmB [K02194]
  ccmA (NYR89_07825): cytochrome c biogenesis heme-transporting ATPase CcmA [K02193; EC 7.6.2.5]
  lptF (NYR89_01595): LPS export ABC transporter permease LptF [K07091]
  lptG (NYR89_01590): LPS export ABC transporter permease LptG [K11720]
  lptB (NYR89_02250): LPS export ABC transporter ATP-binding protein [K06861; EC 7.5.2.5]
  ftsX (NYR89_00130): permease-like cell division protein FtsX [K09811]
  ftsE (NYR89_00135): cell division ATP-binding protein FtsE [K09812]
  cydC (NYR89_04530): cysteine/glutathione ABC transporter ATP-binding protein/permease CydC [K16012]
  cydD (NYR89_04535): cysteine/glutathione ABC transporter permease/ATP-binding protein CydD [K16013]
  NYR89_03465: MacB family efflux pump subunit [K05685; EC 7.6.2.-]
  NYR89_04020: ABC transporter ATP-binding protein/permease [K02471]
